# Co-factor and vitamine metabolism;secondary metabolism > isoprenoids > tocopherol biosynthesis;lipid metabolism > phospholipid synthesis > phosphatidate cytidylyltransferase

Organism: Chlamydomonas reinhardtii
Source: MapMan bin assignment (MapMan 3, JGI v5.5)

Genes assigned to this bin (1):
- CHLRE_09g396250v5 (uncharacterized protein)

Parent bin: Co-factor and vitamine metabolism;secondary metabolism > isoprenoids > tocopherol biosynthesis;lipid metabolism > phospholipid synthesis
